# RNA processing > organelle machinery > pre-mRNA splicing > mitochondrial RNA splicing > group-II intron splicing > RNA helicase (PMH)

Organism: Setaria italica
Source: MapMan bin assignment (PLAZA 5.0)

Genes assigned to this bin (2):
- Seita.2G030000
- Seita.3G386700

Identifier: 16.11.4.2.1.4
Parent bin: RNA processing > organelle machinery > pre-mRNA splicing > mitochondrial RNA splicing > group-II intron splicing
